D-gluconate degradation in Chloroceryle aenea

Class: Carbohydrate acid metabolism. Proteins placed by automatic annotation (unreviewed entries).

Member: gluconokinase (EC 2.7.1.12). Genes: Idnk (CHLAEN_R11968, A0A7K9TUN9)
  D-gluconate + ATP = 6-phospho-D-gluconate + ADP + H(+) [RHEA:19433]
